Isopentenyl diphosphate biosynthesis via DXP pathway in Paracoccus aminophilus JCM 7686

Class: Isoprenoid biosynthesis. Proteins placed by automatic annotation (unreviewed entries).

Sub-pathway: isopentenyl diphosphate from 1-deoxy-D-xylulose 5-phosphate
Step 1 of 6: 1-deoxy-D-xylulose-5-phosphate reductoisomerase (EC 1.1.1.267). Genes: dxr (JCM7686_1877, S5YC03)
  2-C-methyl-D-erythritol 4-phosphate + NADP(+) = 1-deoxy-D-xylulose 5-phosphate + NADPH + H(+) [RHEA:13717]
Step 3 of 6: 4-(cytidine 5'-diphospho)-2-C-methyl-D-erythritol kinase (EC 2.7.1.148). Genes: ispE (JCM7686_0249, S5XVF9)
  4-CDP-2-C-methyl-D-erythritol + ATP = 4-CDP-2-C-methyl-D-erythritol 2-phosphate + ADP + H(+) [RHEA:18437]
Step 4 of 6: 2-C-methyl-D-erythritol 2,4-cyclodiphosphate synthase (EC 4.6.1.12). Genes: ispF (JCM7686_1386, S5XTI3)
  4-CDP-2-C-methyl-D-erythritol 2-phosphate = 2-C-methyl-D-erythritol 2,4-cyclic diphosphate + CMP [RHEA:23864]
Step 5 of 6: (E)-4-hydroxy-3-methylbut-2-enyl-diphosphate synthase (flavodoxin) (EC 1.17.7.3). Genes: ispG (JCM7686_1343, S5XMB3)
  (2E)-4-hydroxy-3-methylbut-2-enyl diphosphate + oxidized [flavodoxin] + H2O + 2 H(+) = 2-C-methyl-D-erythritol 2,4-cyclic diphosphate + reduced [flavodoxin] [RHEA:43604]
Step 6 of 6: 4-hydroxy-3-methylbut-2-enyl diphosphate reductase (EC 1.17.7.4). Genes: ispH (JCM7686_2374, S5XPZ2)
  dimethylallyl diphosphate + 2 oxidized [2Fe-2S]-[ferredoxin] + H2O = (2E)-4-hydroxy-3-methylbut-2-enyl diphosphate + 2 reduced [2Fe-2S]-[ferredoxin] + 2 H(+) [RHEA:24825]
  isopentenyl diphosphate + 2 oxidized [2Fe-2S]-[ferredoxin] + H2O = (2E)-4-hydroxy-3-methylbut-2-enyl diphosphate + 2 reduced [2Fe-2S]-[ferredoxin] + 2 H(+) [RHEA:24488]
